MapMan bin: Cell cycle organisation > mitosis and meiosis > meiotic recombination > meiotic double strand break initiation > meiotic topoisomerase-VI complex > component a/SPO11
Species: Eragrostis curvula
Database: MapMan bin assignment (PLAZA 5.0)
Identifier: 13.3.5.2.1.1
Parent bin: Cell cycle organisation > mitosis and meiosis > meiotic recombination > meiotic double strand break initiation > meiotic topoisomerase-VI complex

Genes assigned to this bin (2):
- EJB05_09284
- EJB05_09297
